Galactose metabolism in Quiscalus mexicanus

Class: Carbohydrate metabolism. Proteins placed by automatic annotation (unreviewed entries).

Member: aldose 1-epimerase (EC 5.1.3.3). Genes: Galm (QUIMEX_R01408, A0A7L2F4C6)
  alpha-D-glucose = beta-D-glucose [RHEA:10264]
  alpha-D-galactose = beta-D-galactose [RHEA:28675]
Member: UDP-glucose--hexose-1-phosphate uridylyltransferase (EC 2.7.7.12). Genes: Galt (QUIMEX_R11022, A0A7L2FLN1)
  alpha-D-galactose 1-phosphate + UDP-alpha-D-glucose = alpha-D-glucose 1-phosphate + UDP-alpha-D-galactose [RHEA:13989]
Member: UDP-glucose 4-epimerase (EC 5.1.3.2); UDP-N-acetylglucosamine 4-epimerase (EC 5.1.3.7). Genes: Gale (QUIMEX_R11117, A0A7L2FKR4)
  UDP-alpha-D-glucose = UDP-alpha-D-galactose [RHEA:22168]
  UDP-N-acetyl-alpha-D-glucosamine = UDP-N-acetyl-alpha-D-galactosamine [RHEA:20517]
